AMP biosynthesis via salvage pathway in Sphingomonas leidyi

Class: Purine metabolism. Proteins placed by automatic annotation (unreviewed entries).

Sub-pathway: AMP from ADP
Step 1 of 1: adenylate kinase (EC 2.7.4.3). Genes: adk (FHR20_000349, A0A7X5ZUG9)
  AMP + ATP = 2 ADP [RHEA:12973]

Sub-pathway: AMP from adenine
Step 1 of 1: adenine phosphoribosyltransferase (EC 2.4.2.7). Genes: apt (FHR20_003822, A0A7X5V2S6)
  AMP + diphosphate = 5-phospho-alpha-D-ribose 1-diphosphate + adenine [RHEA:16609]
